Organism: Phaeobacter gallaeciensis. Proteins placed by automatic annotation (unreviewed entries).

Sub-pathway: glutathione from L-cysteine and L-glutamate
Step 2 of 2: glutathione synthase (EC 6.3.2.3). Genes: gshB (JL2886_03135, A0A1B0ZVD6)
  gamma-L-glutamyl-L-cysteine + glycine + ATP = glutathione + ADP + phosphate + H(+) [RHEA:13557]

Pathway: glutathione biosynthesis (sulfur metabolism) in Phaeobacter gallaeciensis.
